Glycerophospholipid metabolism - Frigoriglobus tundricola
KEGG pathway ftj00564
Organism: Frigoriglobus tundricola (Prokaryotes > Bacteria > Planctomycetota > Frigoriglobus)
Derived from the reference map by orthology, which does not show that the pathway is active here.
Class: Metabolism > Lipid metabolism

Phosphatidylcholine (PC) biosynthesis, PE => PC (module M00091, complete in this genome)
1) Phosphatidylethanolamine => Phosphatidyl-N-methylethanolamine. S-Adenosyl-L-methionine + Phosphatidylethanolamine <=> S-Adenosyl-L-homocysteine + Phosphatidyl-N-methylethanolamine (R02056, EC 2.1.1.17). Catalysed by phosphatidylethanolamine/phosphatidyl-N-methylethanolamine N-methyltransferase: FTUN_0961.
2) Phosphatidyl-N-methylethanolamine => Phosphatidyl-N-dimethylethanolamine. S-Adenosyl-L-methionine + Phosphatidyl-N-methylethanolamine <=> S-Adenosyl-L-homocysteine + Phosphatidyl-N-dimethylethanolamine (R03424, EC 2.1.1.71). Catalysed by phosphatidylethanolamine/phosphatidyl-N-methylethanolamine N-methyltransferase: FTUN_0961.
3) Phosphatidyl-N-dimethylethanolamine => Phosphatidylcholine. S-Adenosyl-L-methionine + Phosphatidyl-N-dimethylethanolamine <=> S-Adenosyl-L-homocysteine + Phosphatidylcholine (R01320, EC 2.1.1.71). Catalysed by phosphatidylethanolamine/phosphatidyl-N-methylethanolamine N-methyltransferase: FTUN_0961.

Further reactions
Phosphatidate => CDP-diacylglycerol. CTP + Phosphatidate <=> Diphosphate + CDP-diacylglycerol (R01799, EC 2.7.7.41). Catalysed by phosphatidate cytidylyltransferase: FTUN_3089.
1,2-Diacyl-sn-glycerol => Phosphatidate. ATP + 1,2-Diacyl-sn-glycerol <=> ADP + Phosphatidate (R02240, EC 2.7.1.107). Catalysed by diacylglycerol kinase (ATP): FTUN_6896.
Phosphatidylcholine => Choline phosphate + 1,2-Diacyl-sn-glycerol. Phosphatidylcholine + H2O <=> 1,2-Diacyl-sn-glycerol + Choline phosphate (R01312, EC 3.1.4.3). Catalysed by phospholipase C: FTUN_8316.
sn-Glycero-3-phosphocholine => sn-Glycerol 3-phosphate + Choline. sn-Glycero-3-phosphocholine + H2O <=> Choline + sn-Glycerol 3-phosphate (R01030, EC 3.1.4.46). Catalysed by glycerophosphoryl diester phosphodiesterase: FTUN_7539.
sn-Glycerol 3-phosphate <=> Glycerone phosphate. sn-Glycerol 3-phosphate + NAD+ <=> Glycerone phosphate + NADH + H+ (R00842, EC 1.1.1.94). Catalysed by glycerol-3-phosphate dehydrogenase (NAD(P)+): FTUN_5716.
1-Acyl-sn-glycerol 3-phosphate => Phosphatidate. Phosphatidate + CoA <=> 1-Acyl-sn-glycerol 3-phosphate + Acyl-CoA (R02241, EC 2.3.1.51). Catalysed by 1-acyl-sn-glycerol-3-phosphate acyltransferase: FTUN_6561.
sn-Glycerol 3-phosphate <=> Glycerone phosphate. sn-Glycerol 3-phosphate + NADP+ <=> Glycerone phosphate + NADPH + H+ (R00844, EC 1.1.1.94). Catalysed by glycerol-3-phosphate dehydrogenase (NAD(P)+): FTUN_5716.
sn-Glycerol 3-phosphate => 1-Acyl-sn-glycerol 3-phosphate. Acyl phosphate + sn-Glycerol 3-phosphate <=> 1-Acyl-sn-glycerol 3-phosphate + Orthophosphate (R12241, EC 2.3.1.275). Catalysed by acyl phosphate:glycerol-3-phosphate acyltransferase: FTUN_3338.
Phosphatidylethanolamine => Ethanolamine phosphate + 1,2-Diacyl-sn-glycerol. Phosphatidylethanolamine + H2O <=> 1,2-Diacyl-sn-glycerol + Ethanolamine phosphate (R02052, EC 3.1.4.3). Catalysed by phospholipase C: FTUN_8316.
Ethanolamine <=> Acetaldehyde. Ethanolamine <=> Acetaldehyde + Ammonia (R00749, EC 4.3.1.7). Catalysed by ethanolamine ammonia-lyase large subunit: FTUN_0316; ethanolamine ammonia-lyase small subunit: FTUN_0320.
sn-Glycero-3-phosphoethanolamine => Ethanolamine + sn-Glycerol 3-phosphate. sn-Glycero-3-phosphoethanolamine + H2O <=> Ethanolamine + sn-Glycerol 3-phosphate (R01470, EC 3.1.4.46). Catalysed by glycerophosphoryl diester phosphodiesterase: FTUN_7539.
2-Acyl-sn-glycero-3-phosphoethanolamine => Phosphatidylethanolamine. Acyl-[acyl-carrier protein] + 2-Acyl-sn-glycero-3-phosphoethanolamine <=> Acyl-carrier protein + Phosphatidylethanolamine (R04864, EC 2.3.1.40). Catalysed by acyl-[acyl-carrier-protein]-phospholipid O-acyltransferase / long-chain-fatty-acid--[acyl-carrier-protein] ligase: FTUN_4028.
CDP-diacylglycerol => Phosphatidylglycerophosphate. CDP-diacylglycerol + sn-Glycerol 3-phosphate <=> CMP + Phosphatidylglycerophosphate (R01801, EC 2.7.8.5). Catalysed by CDP-diacylglycerol---glycerol-3-phosphate 3-phosphatidyltransferase: FTUN_4326.
Phosphatidylglycerol => 1,2-Diacyl-sn-glycerol + 1,2-Diacyl-sn-glycerol. Phosphatidylglycerol + H2O <=> 1,2-Diacyl-sn-glycerol + sn-Glycerol 3-phosphate (R02027, EC 3.1.4.3). Catalysed by phospholipase C: FTUN_8316.
Phosphatidylglycerol => Cardiolipin. 2 Phosphatidylglycerol <=> Cardiolipin + Glycerol (R07390, EC 2.7.8.-). Catalysed by cardiolipin synthase A/B: FTUN_0502.

Modules complete in this genome
Phosphatidylcholine (PC) biosynthesis, PE => PC (M00091)
